L-tryptophan degradation via kynurenine pathway in Corallococcus llansteffanensis

Class: Amino-acid degradation. Proteins placed by automatic annotation (unreviewed entries).

Sub-pathway: L-kynurenine from L-tryptophan
Step 1 of 2: tryptophan 2,3-dioxygenase (EC 1.13.11.11). Genes: kynA (D7V93_15425, A0A3A8PS90)
  L-tryptophan + O2 = N-formyl-L-kynurenine [RHEA:24536]
